Organism: Chenopodium quinoa
Source: MapMan bin assignment (PLAZA 5.0)

Genes assigned to this bin (1):
- AUR62041208

MapMan bin: Nutrient uptake > nitrogen assimilation > ammonium assimilation > glutamine synthetase activities > plastidial glutamine synthetase (GLN2)
Identifier: 25.1.4.1.2
Parent bin: Nutrient uptake > nitrogen assimilation > ammonium assimilation > glutamine synthetase activities
